(R)-pantothenate biosynthesis in Agrobacterium albertimagni AOL15

Class: Cofactor biosynthesis. Proteins placed by automatic annotation (unreviewed entries).

Sub-pathway: (R)-pantoate from 3-methyl-2-oxobutanoate
Step 1 of 2: 3-methyl-2-oxobutanoate hydroxymethyltransferase (EC 2.1.2.11). Genes: panB (QWE_09902, K2QW46)
  (6R)-5,10-methylene-5,6,7,8-tetrahydrofolate + 3-methyl-2-oxobutanoate + H2O = 2-dehydropantoate + (6S)-5,6,7,8-tetrahydrofolate [RHEA:11824]

Sub-pathway: (R)-pantothenate from (R)-pantoate and beta-alanine
Step 1 of 1: pantoate--beta-alanine ligase (AMP-forming) (EC 6.3.2.1). Genes: panC (QWE_09907, K2PF03)
  (R)-pantoate + beta-alanine + ATP = (R)-pantothenate + AMP + diphosphate + H(+) [RHEA:10912]
